Cell wall organisation > cutin and suberin
Davidia involucrata, MapMan bin assignment (PLAZA 5.0)

Identifier: 21.9
Parent bin: Cell wall organisation
Child terms with annotated genes: Cell wall organisation > cutin and suberin > cuticular lipid formation (38); Cell wall organisation > cutin and suberin > alkyl-hydrocinnamate biosynthesis (4); Cell wall organisation > cutin and suberin > biosynthesis regulation (8); Cell wall organisation > cutin and suberin > export (5); Cell wall organisation > cutin and suberin > cutin polyester biosynthesis (8)

Cell wall organisation > cutin and suberin > cuticular lipid formation (38):
Dinv02489, Dinv04647, Dinv12693, Dinv14461, Dinv14538, Dinv14565, Dinv18589, Dinv19202, Dinv20150, Dinv25277, Dinv28621, Dinv29235, Dinv29289, Dinv29453, Dinv29455, Dinv29456, Dinv29459, Dinv29586, Dinv30378, Dinv30652, Dinv32587, Dinv32588, Dinv34050, Dinv34241, Dinv35367,
Dinv37067, Dinv37070, Dinv37628, Dinv37913, Dinv38929, Dinv41309, Dinv42570, Dinv42789, Dinv43312, Dinv43577, Dinv43578, Dinv44003, Dinv44982

Cell wall organisation > cutin and suberin > alkyl-hydrocinnamate biosynthesis (4):
Dinv21289 Dinv21291 Dinv23179 Dinv25642

Cell wall organisation > cutin and suberin > biosynthesis regulation (8):
- Dinv15947
- Dinv17895
- Dinv18249
- Dinv30146
- Dinv30590
- Dinv36522
- Dinv38110
- Dinv41506

Cell wall organisation > cutin and suberin > export (5):
Dinv22161, Dinv36593, Dinv11743, Dinv11585, Dinv10951

Cell wall organisation > cutin and suberin > cutin polyester biosynthesis (8):
- Dinv35233
- Dinv28406
- Dinv05051
- Dinv02262
- Dinv01813
- Dinv01811
- Dinv14566
- Dinv09888
